A KEGG organism pathway
Organism: Fervidibacillus halotolerans (Prokaryotes > Bacteria > Bacilli > Fervidibacillus)
Projected from a reference pathway through KEGG orthologs, so not all of it need apply to this organism.
Only part of this genome's gene assignments is listed here.

Reaction sequence 1 (genes listed for only part of it)
(1) Malonyl-[acyl-carrier protein] => Malonyl-[acp] methyl ester. Reaction R09543.
(2) Malonyl-[acp] methyl ester => 3-Ketoglutaryl-[acp] methyl ester. Malonyl-[acp] methyl ester + Malonyl-[acyl-carrier protein] <=> 3-Ketoglutaryl-[acp] methyl ester + CO2 + Acyl-carrier protein (R10115, EC 2.3.1.179). Catalysed by 3-oxoacyl-[acyl-carrier-protein] synthase II: fabF (OE105_02740).
(3) 3-Ketoglutaryl-[acp] methyl ester => 3-Hydroxyglutaryl-[acp] methyl ester. 3-Ketoglutaryl-[acp] methyl ester + NADPH + H+ <=> 3-Hydroxyglutaryl-[acp] methyl ester + NADP+ (R10116, EC 1.1.1.100). Catalysed by 3-oxoacyl-[acyl-carrier protein] reductase: fabG (OE105_02225), OE105_03585.
(4) 3-Hydroxyglutaryl-[acp] methyl ester => Enoylglutaryl-[acp] methyl ester. 3-Hydroxyglutaryl-[acp] methyl ester <=> Enoylglutaryl-[acp] methyl ester + H2O (R10117, EC 4.2.1.59). Catalysed by 3-hydroxyacyl-[acyl-carrier-protein] dehydratase: fabZ (OE105_11320).
(5) Enoylglutaryl-[acp] methyl ester => Glutaryl-[acp] methyl ester. Enoylglutaryl-[acp] methyl ester + NADPH + H+ <=> Glutaryl-[acp] methyl ester + NADP+ (R10118, EC 1.3.1.10). Catalysed by enoyl-[acyl-carrier protein] reductase I: fabI (OE105_02830).
(6) Glutaryl-[acp] methyl ester => 3-Ketopimeloyl-[acp] methyl ester. Glutaryl-[acp] methyl ester + Malonyl-[acyl-carrier protein] <=> 3-Ketopimeloyl-[acp] methyl ester + CO2 + Acyl-carrier protein (R10119, EC 2.3.1.179). Catalysed by 3-oxoacyl-[acyl-carrier-protein] synthase II: fabF.
(7) 3-Ketopimeloyl-[acp] methyl ester => 3-Hydroxypimeloyl-[acp] methyl ester. 3-Ketopimeloyl-[acp] methyl ester + NADPH + H+ <=> 3-Hydroxypimeloyl-[acp] methyl ester + NADP+ (R10120, EC 1.1.1.100). Catalysed by 3-oxoacyl-[acyl-carrier protein] reductase: fabG, OE105_03585.
(8) 3-Hydroxypimeloyl-[acp] methyl ester => Enoylpimeloyl-[acp] methyl ester. 3-Hydroxypimeloyl-[acp] methyl ester <=> Enoylpimeloyl-[acp] methyl ester + H2O (R10121, EC 4.2.1.59). Catalysed by 3-hydroxyacyl-[acyl-carrier-protein] dehydratase: fabZ.
(9) Enoylpimeloyl-[acp] methyl ester => Pimeloyl-[acyl-carrier protein] methyl ester. Enoylpimeloyl-[acp] methyl ester + NADPH + H+ <=> Pimeloyl-[acyl-carrier protein] methyl ester + NADP+ (R10122, EC 1.3.1.10). Catalysed by enoyl-[acyl-carrier protein] reductase I: fabI.
(10) Pimeloyl-[acyl-carrier protein] methyl ester => Pimeloyl-[acyl-carrier protein]. Reaction R09725.

The pathway described above: Biotin metabolism - Fervidibacillus halotolerans
KEGG pathway fhl00780
Class: Metabolism > Metabolism of cofactors and vitamins
